A KEGG organism pathway
Organism: Bartonella apihabitans (Prokaryotes > Bacteria > Alphaproteobacteria > Bartonella)
The steps and any description are KEGG's general ones. This genome's genes are matched to them by orthology.

Reaction sequence 1
Step 1: Propanoyl-CoA => (S)-Methylmalonyl-CoA. ATP + Propanoyl-CoA + HCO3- <=> ADP + Orthophosphate + (S)-Methylmalonyl-CoA (R01859, EC 6.4.1.3). Catalysed by propionyl-CoA carboxylase alpha subunit: BBC0178_000500; propionyl-CoA carboxylase beta subunit: BBC0178_000510; acetyl-CoA/propionyl-CoA/long-chain acyl-CoA carboxylase, biotin carboxylase, biotin carboxyl carrier protein: BBC0178_018630.
Step 2: (S)-Methylmalonyl-CoA <=> (R)-Methylmalonyl-CoA. (R)-Methylmalonyl-CoA <=> (S)-Methylmalonyl-CoA (R02765, EC 5.1.99.1). Catalysed by methylmalonyl-CoA/ethylmalonyl-CoA epimerase: BBC0178_000480.
Step 3: (R)-Methylmalonyl-CoA <=> Succinyl-CoA (R00833, EC 5.4.99.2). Catalysed by methylmalonyl-CoA mutase: BBC0178_000490, BBC0178_007400.

Further reactions
* L-Leucine <=> 4-Methyl-2-oxopentanoate. L-Leucine + 2-Oxoglutarate <=> 4-Methyl-2-oxopentanoate + L-Glutamate (R01090, EC 2.6.1.42). Catalysed by branched-chain amino acid aminotransferase: BBC0178_012430.
* Enzyme N6-(dihydrolipoyl)lysine => Enzyme N6-(lipoyl)lysine. Enzyme N6-(dihydrolipoyl)lysine + NAD+ <=> Enzyme N6-(lipoyl)lysine + NADH + H+ (R07618, EC 1.8.1.4). Catalysed by dihydrolipoyl dehydrogenase: BBC0178_009220, BBC0178_022880.
* Acetyl-CoA <=> Acetoacetyl-CoA. 2 Acetyl-CoA <=> CoA + Acetoacetyl-CoA (R00238, EC 2.3.1.9). Catalysed by acetyl-CoA C-acetyltransferase: BBC0178_002380.
* (S)-Methylmalonate semialdehyde => Methylmalonate. (S)-Methylmalonate semialdehyde + NAD+ + H2O <=> Methylmalonate + NADH + H+ (R03869, EC 1.2.1.3). Catalysed by aldehyde dehydrogenase (NAD+): BBC0178_019920, BBC0178_019930.
* L-Valine <=> 3-Methyl-2-oxobutanoic acid. L-Valine + 2-Oxoglutarate <=> 3-Methyl-2-oxobutanoic acid + L-Glutamate (R01214, EC 2.6.1.42). Catalysed by branched-chain amino acid aminotransferase: BBC0178_012430.
* L-Isoleucine <=> (S)-3-Methyl-2-oxopentanoic acid. L-Isoleucine + 2-Oxoglutarate <=> (S)-3-Methyl-2-oxopentanoic acid + L-Glutamate (R02199, EC 2.6.1.42). Catalysed by branched-chain amino acid aminotransferase: BBC0178_012430.
* L-3-Aminoisobutanoate <=> (S)-Methylmalonate semialdehyde. L-3-Aminoisobutanoate + 2-Oxoglutarate <=> (S)-Methylmalonate semialdehyde + L-Glutamate (R04188, EC 2.6.1.22). Catalysed by 4-aminobutyrate aminotransferase / (S)-3-amino-2-methylpropionate transaminase / 5-aminovalerate transaminase: BBC0178_004590.

The pathway described above: Valine, leucine and isoleucine degradation - Bartonella apihabitans
KEGG pathway bapa00280
Class: Metabolism > Amino acid metabolism

Modules complete in this genome
* Propanoyl-CoA metabolism, propanoyl-CoA => succinyl-CoA (M00741)
